Coenzyme metabolism > iron-sulfur cluster assembly machinery > cytosolic CIA system > assembly phase > electron donor complex > component DRE2
Medicago truncatula, MapMan bin assignment (PLAZA 5.0)

Identifier: 7.11.3.1.1.1
Parent bin: Coenzyme metabolism > iron-sulfur cluster assembly machinery > cytosolic CIA system > assembly phase > electron donor complex

Genes assigned to this bin (2):
- Medtr4g074480
- Medtr4g108000
